One subsystem of EMBL GEMs Bacillus cihuensis FJAT 14515, a genome-scale metabolic model of Bacillus cihuensis FJAT 14515: 6 reactions and 3 genes.
The model file names no subsystems; reactions are grouped by the subsystem or pathway that their identifiers have in BiGG, VMH, KEGG or MetaCyc, so a group may be only a fragment of its pathway.

- FADH2 + O2 + 4-Hydroxyphenylacetate → FAD + H2O + 3-4-Dihydroxyphenylacetate in the cytosol. 4 hydroxyphenylacetate 3 monooxygenase FADH2 (EC 1.14.14.9), no gene assigned.
- O2 + 3-4-Dihydroxyphenylacetate → H+ + 2-Hydroxy-5-carboxymethylmuconate-Semialdehyde in the cytosol. 3 4 dihydroxyphenylacetate 2 3 dioxygenase (EC 1.13.11.15), no gene assigned.
- H2O + NAD+ + 2-Hydroxy-5-carboxymethylmuconate-Semialdehyde → 2 H+ + NADH + 5-Carboxymethyl-2-hydroxymuconate in the cytosol. 4 carboxy 2 hydroxymuconate 6 semialdehyde dehydrogenase (EC 1.2.1.60), encoded by WP_028390097.1.
- H+ + 5-Carboxy-2-oxohept-3-enedioate → CO2 + 2-Hydroxyhepta-2-4-dienedioate in the cytosol. 5 carboxy 2 oxohept 3 enedioate decarboxylation, encoded by WP_028392486.1 or WP_028393179.1.
- H2O + 2-Hydroxyhepta-2-4-dienedioate → 4-Hydroxy-2-ketopimelate in the cytosol. 2hh24dd hydratase, no gene assigned.
- 4-Hydroxy-2-ketopimelate → Pyruvate + Succinic semialdehyde in the cytosol. 4h2kpi Lyase (EC 4.1.2.52), no gene assigned.

Genes: WP_028390097.1, WP_028392486.1, WP_028393179.1

Subsystem: 4 hydroxyphenylacetate catabolism